Signaling by GPCR

Organism: Plasmodium falciparum
Source: Reactome R-PFA-372790

Inferred computationally, by protein orthology, from the curated human pathway; names of forms and residue numbers follow that pathway's proteins.

References, PMID: 10202136, 18043707, 16902930

Parent pathway: Signaling Pathways
Sub-pathways:
- GPCR downstream signalling

Members (sub-pathways included) (15): PDEalpha, PDEbeta, PDEdelta, PDEgamma, PF3D7_0403800, PF3D7_0630100, PF3D7_0724000, PF3D7_0728700, PF3D7_0805000, PF3D7_0930500, PF3D7_0934800, PF3D7_1120400, PF3D7_1471400, PKG, Q7KQK0